Transport of Mature mRNA derived from an Intron-Containing Transcript

Organism: Rattus norvegicus
Source: Reactome R-RNO-159236; GO: mRNA export from nucleus (GO:0006406)

Inferred computationally, by protein orthology, from the curated human pathway; names of forms and residue numbers follow that pathway's proteins.

Parent pathway: Transport of Mature Transcript to Cytoplasm

Steps, following the curated links (steps without a link are placed after those that make their inputs):

Reaction 1: Transport of the export-competent mRNP complex through the NPC
Equation: NPC:NXF1,2:NXT1:EJC:CBC:mRNA [nucleoplasm] -> NPC:NXF1:NXT1:EJC:CBC:mRNA [cytosol]
Activated by: GLE1 [nucleoplasm] | Nuclear Pore Complex (NPC) [nuclear envelope]
Where:
  NPC:NXF1,2:NXT1:EJC:CBC:mRNA = complex of NXF1,2:NXT1, Nuclear Pore Complex (NPC), Cap Binding Complex (CBC), EJC, POLDIP3, 3'-polyadenylated, capped pre-mRNA
  NXF1,2:NXT1 = complex of NXT1, NXF1,2
  NXF1,2 = any of NXF1, Homologues of NXF2
  Homologues of NXF2 = any of A0A8I6AKZ6, Nxf5, F7FPN7
  Nuclear Pore Complex (NPC) = complex of 16 Nup42, 16 NUP188, 8 NUP98-4, 8 NUP214, 16 TPR, 32 Nup107-160 complex, 8 NUP153, 8 AAAS(1-546), 32 NDC1, 16 Ghost homologue of SEH1L-2, 32 NUP88, 16 POM121, 48 RAE1, 32 Nup62 Complex, 32 NUP50, 16 NUP210, 32 Nup93 complex, 8 RANBP2
  Nup107-160 complex = complex of NUP85, NUP160, NUP107, NUP133, NUP37, SEC13, NUP43, Ghost homologue of SEH1L-1, NUP98-5
  Nup62 Complex = complex of NUP58-1, NUP62, NUP54
  Nup93 complex = complex of NUP205, NUP155, NUP35, NUP93
  Cap Binding Complex (CBC) = complex of NCBP1, NCBP2
  EJC = complex of Core EJC, SRRM1, ALYREF, RNPS1, UPF3B
  Core EJC = complex of EIF4A3(1-411), Magoh-Y14 complex, CASC3
  Magoh-Y14 complex = complex of RBM8A, MAGOH,MAGOHB
  MAGOH,MAGOHB = any of MAGOH, MAGOHB
  NPC:NXF1:NXT1:EJC:CBC:mRNA = complex of Nuclear Pore Complex (NPC), POLDIP3, EJC, Cap Binding Complex (CBC), NXF1,2:NXT1, Ghost homologue of mRNA
Evidence (PubMed): 16314397, 11579093, 9660949, 11259411, 11259602, 11739738, 10323864, 9618489, 10228171
Leads to: step 2

Reaction 2: Release from the NPC and Disassembly of the mRNP
Equation: NPC:NXF1:NXT1:EJC:CBC:mRNA [cytosol] -> Nuclear Pore Complex (NPC) [nuclear envelope] + NXF1,2:NXT1 [cytosol] + mRNA:CBC:EJC:POLDIP3 [cytosol]
Activated by: Nuclear Pore Complex (NPC) [nuclear envelope]
Where:
  mRNA:CBC:EJC:POLDIP3 = complex of POLDIP3, EJC, Cap Binding Complex (CBC), Ghost homologue of mRNA
Evidence (PubMed): 18423201, 12093754
Leads on, in another pathway, to: KSRP binds AU-rich element in 3' UTR of mRNA (in KSRP (KHSRP) binds and destabilizes mRNA); PAN2-PAN3 complex partially deadenylates mRNA (in Deadenylation of mRNA); ZFP36 (Tristetraproline, TTP) binds AU-rich elements in 3' UTR of target mRNAs (in Tristetraprolin (TTP, ZFP36) binds and destabilizes mRNA); AUF1(hnRNP D0) dimers bind AU-rich element in 3' UTR of mRNA (in AUF1 (hnRNP D0) binds and destabilizes mRNA); Butyrate Response Factor1 (BRF1) binds AU-rich element in 3' UTR of mRNA (in Butyrate Response Factor 1 (BRF1) binds and destabilizes mRNA)

Reaction 3: Recruitment of TAP to the EJC
Equation: NXF1,2:NXT1 + polyadenylated, capped mRNA:CBC:EJC:TREX:SRSF proteins -> NXF1,2:NXT1::polyadenylated, capped mRNA:CBC:EJC:TREX:SRSF proteins + Pi + DDX39B:ADP
Compartment: nucleoplasm
Enzyme or catalyst: polyadenylated, capped mRNA:CBC:EJC:TREX:SRSF proteins, ATP hydrolysis activity (active unit: DDX39A,B) (EC 3.6.1.3)
Where:
  polyadenylated, capped mRNA:CBC:EJC:TREX:SRSF proteins = complex of Slu7, DHX38, SRSF7, CDC40, Ghost homologue of SRSF4, A0A8I6A9Y1, SRSF5, SRSF9, Homologues of SRSF3, TREX (DDX39B:ATP), SRSF2, Cap Binding Complex (CBC), SRSF11, U2AF1,U2AF1L4, SRSF1, Ghost homologue of SRSF6, EJC, 3'-polyadenylated, capped pre-mRNA
  Homologues of SRSF3 = any of A0A8I5ZSN8, SRSF3
  TREX (DDX39B:ATP) = complex of Ghost homologue of ZC3H11A, SARNP, CHTOP, POLDIP3, ALYREF, FYTTD1, LUZP4, THO complex, DDX39B:ATP
  ALYREF, FYTTD1, LUZP4 = any of ALYREF, FYTTD1
  THO complex = complex of B5DEY5, THOC5, THOC2, THOC7, Ghost homologue of THOC1, THOC6
  DDX39B:ATP = complex of ATP, DDX39A,B
  DDX39A,B = any of DDX39A, DDX39B
  U2AF1,U2AF1L4 = any of U2AF1, U2af1l4
  NXF1,2:NXT1::polyadenylated, capped mRNA:CBC:EJC:TREX:SRSF proteins = complex of NXF1,2:NXT1, capped mRNA:CBC:EJC:TREX (minus DDX39B)
  capped mRNA:CBC:EJC:TREX (minus DDX39B) = complex of Slu7, DHX38, SRSF7, CDC40, Ghost homologue of SRSF4, A0A8I6A9Y1, SRSF5, SRSF9, Homologues of SRSF3, Cap Binding Complex (CBC), SRSF2, SRSF11, TREX (minus DDX39B), U2AF1,U2AF1L4, SRSF1, Ghost homologue of SRSF6, EJC, 3'-polyadenylated, capped pre-mRNA
  TREX (minus DDX39B) = complex of Ghost homologue of ZC3H11A, SARNP, CHTOP, POLDIP3, ALYREF, FYTTD1, LUZP4, THO complex
  DDX39B:ADP = complex of DDX39A,B, ADP
Evidence (PubMed): 10489353, 9660949, 11073998, 10323864, 23826332, 10228171, 18364396, 22893130, 23299939, 20129943, 17000901, 11739738, 18411249

Genes (70): A0A8I5ZSN8, A0A8I6A9Y1, A0A8I6AKZ6, Aaas, Alyref, B5DEY5, Casc3, Cdc40, Chtop, Ddx39a, Ddx39b, Dhx38, Eif4a3, F7FPN7, Fyttd1, Gle1, Magoh, Magohb, Ncbp1, Ncbp2, Ndc1, Nup107, Nup133, Nup153, Nup155, Nup160, Nup188, Nup205, Nup210, Nup214, Nup35, Nup37, Nup42, Nup43, Nup50, Nup54, Nup58, Nup62, Nup85, Nup88, Nup93, Nup98, Nxf1, Nxf5, Nxt1, Poldip3, Pom121, Rae1, Ranbp2, Rbm8a, Rnps1, Sarnp, Sec13, Slu7, Srrm1, Srsf1, Srsf11, Srsf2, Srsf3, Srsf5, Srsf7, Srsf9, Thoc2, Thoc5, Thoc6, Thoc7, Tpr, U2af1, U2af1l4, Upf3b